Peptidoglycan biosynthesis in Mycolicibacterium doricum

Class: Cell wall biogenesis. Proteins placed by automatic annotation (unreviewed entries).

Member: D-alanine--D-alanine ligase (EC 6.3.2.4). Genes: ddl (AWC01_05765, A0A1X1TFW1)
  2 D-alanine + ATP = D-alanyl-D-alanine + ADP + phosphate + H(+) [RHEA:11224]
Member: UDP-N-acetylmuramate dehydrogenase (EC 1.3.1.98). Genes: murB (AWC01_00775, A0A1X1SWF5)
  UDP-N-acetyl-alpha-D-muramate + NADP(+) = UDP-N-acetyl-3-O-(1-carboxyvinyl)-alpha-D-glucosamine + NADPH + H(+) [RHEA:12248]
Member: glutamate racemase (EC 5.1.1.3). Genes: murI (AWC01_01640, A0A1X1TL65)
  L-glutamate = D-glutamate [RHEA:12813]
Member: UDP-N-acetylmuramoyl-L-alanine--D-glutamate ligase (EC 6.3.2.9). Genes: murD (AWC01_00490, A0A1X1SYW5)
  UDP-N-acetyl-alpha-D-muramoyl-L-alanine + D-glutamate + ATP = UDP-N-acetyl-alpha-D-muramoyl-L-alanyl-D-glutamate + ADP + phosphate + H(+) [RHEA:16429]
Member: UDP-N-acetylglucosamine 1-carboxyvinyltransferase (EC 2.5.1.7). Genes: murA (AWC01_12600, A0A1X1T6I5)
  phosphoenolpyruvate + UDP-N-acetyl-alpha-D-glucosamine = UDP-N-acetyl-3-O-(1-carboxyvinyl)-alpha-D-glucosamine + phosphate [RHEA:18681]
Member: UDP-N-acetylmuramate--L-alanine ligase (EC 6.3.2.8). Genes: murC (AWC01_00475, A0A1X1SYV2), murC (AWC01_09825, A0A1X1TA41)
  UDP-N-acetyl-alpha-D-muramate + L-alanine + ATP = UDP-N-acetyl-alpha-D-muramoyl-L-alanine + ADP + phosphate + H(+) [RHEA:23372]
Member: UDP-N-acetylmuramoyl-L-alanyl-D-glutamate--2,6-diaminopimelate ligase (EC 6.3.2.13). Genes: murE (AWC01_00505, A0A1X1SYX9)
  UDP-N-acetyl-alpha-D-muramoyl-L-alanyl-D-glutamate + meso-2,6-diaminopimelate + ATP = UDP-N-acetyl-alpha-D-muramoyl-L-alanyl-gamma-D-glutamyl-meso-2,6-diaminopimelate + ADP + phosphate + H(+) [RHEA:23676]
Member: peptidoglycan glycosyltransferase (EC 2.4.99.28). Genes: AWC01_00485 (A0A1X1SYU9), AWC01_17125 (A0A1X1SZ65)
  [GlcNAc-(1->4)-Mur2Ac(oyl-L-Ala-gamma-D-Glu-L-Lys-D-Ala-D-Ala)](n)-di-trans,octa-cis-undecaprenyl diphosphate + beta-D-GlcNAc-(1->4)-Mur2Ac(oyl-L-Ala-gamma-D-Glu-L-Lys-D-Ala-D-Ala)-di-trans,octa-cis-undecaprenyl diphosphate = [GlcNAc-(1->4)-Mur2Ac(oyl-L-Ala-gamma-D-Glu-L-Lys-D-Ala-D-Ala)](n+1)-di-trans,octa-cis-undecaprenyl diphosphate + di-trans,octa-cis-undecaprenyl diphosphate + H(+) [RHEA:23708]
Member: UDP-N-acetylmuramoyl-tripeptide--D-alanyl-D-alanine ligase (EC 6.3.2.10). Genes: murF (AWC01_00500, A0A1X1SZ06)
  D-alanyl-D-alanine + UDP-N-acetyl-alpha-D-muramoyl-L-alanyl-gamma-D-glutamyl-meso-2,6-diaminopimelate + ATP = UDP-N-acetyl-alpha-D-muramoyl-L-alanyl-gamma-D-glutamyl-meso-2,6-diaminopimeloyl-D-alanyl-D-alanine + ADP + phosphate + H(+) [RHEA:28374]
Member: phospho-N-acetylmuramoyl-pentapeptide-transferase (EC 2.7.8.13). Genes: mraY (AWC01_00495, A0A1X1SYV4)
  UDP-N-acetyl-alpha-D-muramoyl-L-alanyl-gamma-D-glutamyl-meso-2,6-diaminopimeloyl-D-alanyl-D-alanine + di-trans,octa-cis-undecaprenyl phosphate = di-trans,octa-cis-undecaprenyl diphospho-N-acetyl-alpha-D-muramoyl-L-alanyl-D-glutamyl-meso-2,6-diaminopimeloyl-D-alanyl-D-alanine + UMP [RHEA:28386]
Member: undecaprenyldiphospho-muramoylpentapeptide beta-N-acetylglucosaminyltransferase (EC 2.4.1.227). Genes: murG (AWC01_00480, A0A1X1SZ02)
  di-trans,octa-cis-undecaprenyl diphospho-N-acetyl-alpha-D-muramoyl-L-alanyl-D-glutamyl-meso-2,6-diaminopimeloyl-D-alanyl-D-alanine + UDP-N-acetyl-alpha-D-glucosamine = di-trans,octa-cis-undecaprenyl diphospho-[N-acetyl-alpha-D-glucosaminyl-(1->4)]-N-acetyl-alpha-D-muramoyl-L-alanyl-D-glutamyl-meso-2,6-diaminopimeloyl-D-alanyl-D-alanine + UDP + H(+) [RHEA:31227]
Member: lipid II isoglutaminyl synthase (glutamine-hydrolyzing) (EC 6.3.5.13); glutaminase (EC 3.5.1.2). Genes: gatD (AWC01_13785, A0A1X1T3A6)
  beta-D-GlcNAc-(1->4)-Mur2Ac(oyl-L-Ala-gamma-D-Glu-L-Lys-D-Ala-D-Ala)-di-trans,octa-cis-undecaprenyl diphosphate + L-glutamine + ATP + H2O = beta-D-GlcNAc-(1->4)-Mur2Ac(oyl-L-Ala-D-isoglutaminyl-L-Lys-D-Ala-D-Ala)-di-trans,octa-cis-undecaprenyl diphosphate + L-glutamate + ADP + phosphate + H(+) [RHEA:57928]
  L-glutamine + H2O = L-glutamate + NH4(+) [RHEA:15889]
Member: lipid II isoglutaminyl synthase (glutamine-hydrolyzing) (EC 6.3.5.13). Genes: murT (AWC01_13780, A0A1X1T3G0)
  beta-D-GlcNAc-(1->4)-Mur2Ac(oyl-L-Ala-gamma-D-Glu-L-Lys-D-Ala-D-Ala)-di-trans,octa-cis-undecaprenyl diphosphate + L-glutamine + ATP + H2O = beta-D-GlcNAc-(1->4)-Mur2Ac(oyl-L-Ala-D-isoglutaminyl-L-Lys-D-Ala-D-Ala)-di-trans,octa-cis-undecaprenyl diphosphate + L-glutamate + ADP + phosphate + H(+) [RHEA:57928]
  beta-D-GlcNAc-(1->4)-Mur2Ac(oyl-L-Ala-gamma-D-Glu-L-Lys-D-Ala-D-Ala)-di-trans,octa-cis-undecaprenyl diphosphate + ATP = beta-D-GlcNAc-(1->4)-Mur2Ac(oyl-L-Ala-gamma-D-O-P-Glu-L-Lys-D-Ala-D-Ala)-di-trans,octa-cis-undecaprenyl diphosphate + ADP [RHEA:59488]
  beta-D-GlcNAc-(1->4)-Mur2Ac(oyl-L-Ala-gamma-D-O-P-Glu-L-Lys-D-Ala-D-Ala)-di-trans,octa-cis-undecaprenyl diphosphate + NH4(+) = beta-D-GlcNAc-(1->4)-Mur2Ac(oyl-L-Ala-D-isoglutaminyl-L-Lys-D-Ala-D-Ala)-di-trans,octa-cis-undecaprenyl diphosphate + phosphate + H(+) [RHEA:57932]
Other members. Genes: AWC01_17585 (A0A1X1SXP3), AWC01_17520 (A0A1X1SXY7), AWC01_15355 (A0A1X1T147), AWC01_05320 (A0A1X1TGE3), AWC01_05235 (A0A1X1TGF7), AWC01_05420 (A0A1X1TGH8), AWC01_01750 (A0A1X1TKY4), AWC01_01295 (A0A1X1TLL9)
